# Protein modification > glycosylation > N-linked glycosylation > complex N-glycan maturation > class-II glucosidase II heterodimer > subunit beta

Organism: Ananas comosus
Source: MapMan bin assignment (PLAZA 5.0)

Genes assigned to this bin (1):
- LOC109709491 (glucosidase 2 subunit beta)

Identifier: 18.1.1.6.2.2
Parent bin: Protein modification > glycosylation > N-linked glycosylation > complex N-glycan maturation > class-II glucosidase II heterodimer
